2797506.3 (emmamglass/ProbioticsAndWomensHealth): Citrate cycle (TCA cycle)
Organism: Enterobacter dykesii
12 reactions and 31 genes.
The model file names no subsystems; reactions are grouped by the subsystem or pathway that their identifiers have in BiGG, VMH, KEGG or MetaCyc, so a group may be only a fragment of its pathway.
The model names genes by KEGG entries, such as enx:NI40_002095. These are probably homologs, not this organism's own genes.

- Q + Succinate <=> QH2 + Fumarate in the cytosol. Complex_II (EC 1.3.5.1), encoded by enx:NI40_002095 or ppan:ESD82_08030 or ecln:ECNIH4_16085 or eau:DI57_04975 or dti:Desti_3492 or enc:ECL_03010 or enx:NI40_006040 or caba:SBC2_75270 or lpd:AYR62_15150 or eau:DI57_16535 or lhk:LHK_02418 or enc:ECL_03008 or kie:NCTC12125_03323 or enx:NI40_002085.
- L-Malate <=> H2O + Fumarate in the cytosol. Fumarate Hydratase (EC 4.2.1.2), encoded by eau:DI57_09190 or ccv:CCV52592_0433 or ecly:LI62_15565 or eau:DI57_09195.
- ATP + CoA + Succinate <=> ADP + Phosphate + Succinyl-CoA in the cytosol. Succinate Thiokinase (EC 6.2.1.5), encoded by enc:ECL_03003 or cma:Cmaq_1221 or eau:DI57_12310.
- Succinyl-CoA + Dihydrolipoamide-E <=> S-Succinyldihydrolipoamide-E + CoA in the cytosol. 2-oxoacid dehydrogenase family protein (EC 2.3.1.61), encoded by ebg:FAI37_00155.
- Enzyme N6-(lipoyl)lysine + 3-Carboxy-1-hydroxypropyl-ThPP <=> S-Succinyldihydrolipoamide-E + TPP in the cytosol. 2-oxoglutarate dehydrogenase E1 component, putative / oxoglutarate decarboxylase, putative / alpha-ketoglutaric dehydrogenase, putative (EC 1.2.4.2), encoded by enx:NI40_006050.
- 2-Oxoglutarate + TPP + H+ => 3-Carboxy-1-hydroxypropyl-ThPP + CO2 in the cytosol. 2-Oxoglutarate Dehydrogenase E1 Component, Putative / Oxoglutarate Decarboxylase, Putative / Alpha-Ketoglutaric Dehydrogenase, Putative (EC 1.2.4.2), encoded by enx:NI40_006050.
- NAD + L-Malate <=> NADH + Oxaloacetate + H+ in the cytosol. Malate Dehydrogenase (Nad) (EC 1.1.1.299, 1.1.1.37), encoded by eau:DI57_20815.
- H2O + Acetyl-CoA + Oxaloacetate => CoA + H+ + Citrate in the cytosol. Citrate Synthase (EC 2.3.3.1, 2.3.3.16, 2.3.3.3), encoded by eau:DI57_12345.
- Citrate <=> H2O + cis-Aconitate in the cytosol. Aconitate Hydratase (EC 4.2.1.3, 4.2.1.4), encoded by lni:CWR52_08405 or hyf:DTO96_101282 or enx:NI40_012635 or esh:C1N69_11745.
- H2O + cis-Aconitate <=> Isocitrate in the cytosol. Aconitate Hydratase, Cytoplasmic, Putative / Citrate Hydro-Lyase/Aconitase, Putative (EC 4.2.1.3), encoded by lni:CWR52_08405 or hyf:DTO96_101282 or enx:NI40_012635 or esh:C1N69_11745.
- Isocitrate + NADP <=> NADPH + H+ + Oxalosuccinate in the cytosol. Isocitrate:Nadp+ Oxidoreductase (EC 1.1.1.42), encoded by enx:NI40_008920 or seo:STM14_1485.
- Oxalosuccinate + H+ => CO2 + 2-Oxoglutarate in the cytosol. IDH (ambiguous) (EC 1.1.1.42, 4.1.1.-), encoded by enx:NI40_008920 or seo:STM14_1485.

Genes: enx:NI40_008920, seo:STM14_1485, enx:NI40_006050, enx:NI40_002095, ppan:ESD82_08030, ecln:ECNIH4_16085, eau:DI57_04975, dti:Desti_3492, enc:ECL_03010, enx:NI40_006040, caba:SBC2_75270, lpd:AYR62_15150, eau:DI57_16535, lhk:LHK_02418, enc:ECL_03008, kie:NCTC12125_03323, enx:NI40_002085, eau:DI57_09190, ccv:CCV52592_0433, ecly:LI62_15565, eau:DI57_09195, enc:ECL_03003, cma:Cmaq_1221, eau:DI57_12310, lni:CWR52_08405, hyf:DTO96_101282, enx:NI40_012635, esh:C1N69_11745, eau:DI57_12345, ebg:FAI37_00155, eau:DI57_20815